Aminoacyl-tRNA biosynthesis - Nocardia nova
KEGG pathway nno00970
Organism: Nocardia nova (Prokaryotes > Bacteria > Actinomycetota > Nocardia)
Projected from a reference pathway through KEGG orthologs, so not all of it need apply to this organism.
Class: Genetic Information Processing > Translation

Reactions
* L-Tyrosine => L-Tyrosyl-tRNA(Tyr). ATP + L-Tyrosine + tRNA(Tyr) <=> AMP + Diphosphate + L-Tyrosyl-tRNA(Tyr) (R02918, EC 6.1.1.1). Catalysed by tyrosyl-tRNA synthetase: tyrS (NONO_c25820).
* L-Alanine => L-Alanyl-tRNA. ATP + L-Alanine + tRNA(Ala) <=> AMP + Diphosphate + L-Alanyl-tRNA (R03038, EC 6.1.1.7). Catalysed by alanyl-tRNA synthetase: alaS (NONO_c45470).
* L-Arginine => L-Arginyl-tRNA(Arg). ATP + L-Arginine + tRNA(Arg) <=> AMP + Diphosphate + L-Arginyl-tRNA(Arg) (R03646, EC 6.1.1.19). Catalysed by arginyl-tRNA synthetase: argS (NONO_c12400).
* L-Asparaginyl-tRNA(Asn) => L-Aspartyl-tRNA(Asn). L-Asparaginyl-tRNA(Asn) + L-Glutamate + Orthophosphate + ADP <=> L-Aspartyl-tRNA(Asn) + L-Glutamine + ATP + H2O (R04212, EC 6.3.5.6). Catalysed by aspartyl-tRNA(Asn)/glutamyl-tRNA(Gln) amidotransferase subunit A: gatA1 (NONO_c26750), NONO_c54860, NONO_c46330, gatA2 (NONO_c57370); aspartyl-tRNA(Asn)/glutamyl-tRNA(Gln) amidotransferase subunit B: gatB (NONO_c57200); aspartyl-tRNA(Asn)/glutamyl-tRNA(Gln) amidotransferase subunit C: gatC (NONO_c57380).
* L-Cysteine => L-Cysteinyl-tRNA(Cys). ATP + L-Cysteine + tRNA(Cys) <=> AMP + Diphosphate + L-Cysteinyl-tRNA(Cys) (R03650, EC 6.1.1.16). Catalysed by cysteinyl-tRNA synthetase: cysS (NONO_c04610).
* Glutaminyl-tRNA => L-Glutamyl-tRNA(Gln). Glutaminyl-tRNA + L-Glutamate + Orthophosphate + ADP <=> L-Glutamyl-tRNA(Gln) + L-Glutamine + ATP + H2O (R03905, EC 6.3.5.7). Catalysed by aspartyl-tRNA(Asn)/glutamyl-tRNA(Gln) amidotransferase subunit A: gatA1, NONO_c54860, NONO_c46330, gatA2; aspartyl-tRNA(Asn)/glutamyl-tRNA(Gln) amidotransferase subunit B: gatB; aspartyl-tRNA(Asn)/glutamyl-tRNA(Gln) amidotransferase subunit C: gatC.
* Glycine => Glycyl-tRNA(Gly). ATP + Glycine + tRNA(Gly) <=> AMP + Diphosphate + Glycyl-tRNA(Gly) (R03654, EC 6.1.1.14). Catalysed by glycyl-tRNA synthetase: glyQS (NONO_c57990).
* L-Histidine => L-Histidyl-tRNA(His). ATP + L-Histidine + tRNA(His) <=> AMP + Diphosphate + L-Histidyl-tRNA(His) (R03655, EC 6.1.1.21). Catalysed by histidyl-tRNA synthetase: hisS (NONO_c45680).
* L-Isoleucine => L-Isoleucyl-tRNA(Ile). ATP + L-Isoleucine + tRNA(Ile) <=> AMP + Diphosphate + L-Isoleucyl-tRNA(Ile) (R03656, EC 6.1.1.5). Catalysed by isoleucyl-tRNA synthetase: ileS (NONO_c23780).
* L-Leucine => L-Leucyl-tRNA. ATP + L-Leucine + tRNA(Leu) <=> AMP + Diphosphate + L-Leucyl-tRNA (R03657, EC 6.1.1.4). Catalysed by leucyl-tRNA synthetase: leuS (NONO_c74980).
* L-Lysine => L-Lysyl-tRNA. ATP + L-Lysine + tRNA(Lys) <=> AMP + Diphosphate + L-Lysyl-tRNA (R03658, EC 6.1.1.6). Catalysed by lysyl-tRNA synthetase, class II: lysX (NONO_c00650), lysS (NONO_c04410).
* L-Methionine => L-Methionyl-tRNA. ATP + L-Methionine + tRNA(Met) <=> AMP + Diphosphate + L-Methionyl-tRNA (R03659, EC 6.1.1.10). Catalysed by methionyl-tRNA synthetase: metG (NONO_c66640).
* L-Methionyl-tRNA + 10-Formyltetrahydrofolate <=> Tetrahydrofolate + N-Formylmethionyl-tRNA (R03940, EC 2.1.2.9). Catalysed by methionyl-tRNA formyltransferase: NONO_c08630, fmt (NONO_c45070).
* L-Phenylalanine => L-Phenylalanyl-tRNA(Phe). ATP + L-Phenylalanine + tRNA(Phe) <=> AMP + Diphosphate + L-Phenylalanyl-tRNA(Phe) (R03660, EC 6.1.1.20). Catalysed by phenylalanyl-tRNA synthetase alpha chain: pheS (NONO_c25180); phenylalanyl-tRNA synthetase beta chain: pheT (NONO_c25190).
* L-Proline => L-Prolyl-tRNA(Pro). ATP + L-Proline + tRNA(Pro) <=> AMP + Diphosphate + L-Prolyl-tRNA(Pro) (R03661, EC 6.1.1.15). Catalysed by prolyl-tRNA synthetase: proS (NONO_c55060).
* L-Serine => L-Seryl-tRNA(Ser). ATP + L-Serine + tRNA(Ser) <=> AMP + Diphosphate + L-Seryl-tRNA(Ser) (R03662, EC 6.1.1.11). Catalysed by seryl-tRNA synthetase: serS (NONO_c01030).
* L-Threonine => L-Threonyl-tRNA(Thr). ATP + L-Threonine + tRNA(Thr) <=> AMP + Diphosphate + L-Threonyl-tRNA(Thr) (R03663, EC 6.1.1.3). Catalysed by threonyl-tRNA synthetase: thrS (NONO_c46270).
* L-Tryptophan => L-Tryptophanyl-tRNA(Trp). ATP + L-Tryptophan + tRNA(Trp) <=> AMP + Diphosphate + L-Tryptophanyl-tRNA(Trp) (R03664, EC 6.1.1.2). Catalysed by tryptophanyl-tRNA synthetase: trpS (NONO_c11040), trpS2 (NONO_c24870).
* L-Valine => L-Valyl-tRNA(Val). ATP + L-Valine + tRNA(Val) <=> AMP + Diphosphate + L-Valyl-tRNA(Val) (R03665, EC 6.1.1.9). Catalysed by valyl-tRNA synthetase: valS (NONO_c59340).
* L-Aspartate => L-Aspartyl-tRNA(Asp). tRNA(Asp) + L-Aspartate + ATP <=> L-Aspartyl-tRNA(Asp) + Diphosphate + AMP (R05577, EC 6.1.1.12). Catalysed by aspartyl-tRNA synthetase: aspS (NONO_c45540).
* L-Glutamate => L-Glutamyl-tRNA(Glu). tRNA(Glu) + L-Glutamate + ATP <=> L-Glutamyl-tRNA(Glu) + Diphosphate + AMP (R05578, EC 6.1.1.17). Catalysed by glutamyl-tRNA synthetase: gluQ (NONO_c02290), gltX (NONO_c56790).
* L-Serine => L-Seryl-tRNA(Sec). ATP + L-Serine + tRNA(Sec) <=> AMP + Diphosphate + L-Seryl-tRNA(Sec) (R08218, EC 6.1.1.11). Catalysed by seryl-tRNA synthetase: serS.

Other genes on the map
* trnA1 (NONO_c00150): tRNA-Ala [K14218]
* trnA2 (NONO_c17460): tRNA-Ala [K14218]
* trnA3 (NONO_c66780): tRNA-Ala [K14218]
* trnR1 (NONO_c01880): tRNA-Arg [K14219]
* trnR2 (NONO_c08010): tRNA-Arg [K14219]
* trnR3 (NONO_c12380): tRNA-Arg [K14219]
* trnR4 (NONO_c61340): tRNA-Arg [K14219]
* trnN (NONO_c57840): tRNA-Asn [K14220]
* trnD (NONO_c06590): tRNA-Asp [K14221]
* trnC (NONO_c52340): tRNA-Cys [K14222]
* trnQ1 (NONO_c56780): tRNA-Gln [K14223]
* trnQ2 (NONO_c66290): tRNA-Gln [K14223]
* trnE1 (NONO_c06580): tRNA-Glu [K14224]
* trnE2 (NONO_c56770): tRNA-Glu [K14224]
* trnE3 (NONO_c71870): tRNA-Glu [K14224]
* trnG2 (NONO_c61080): tRNA-Gly [K14225]
* trnG1 (NONO_c52330): tRNA-Gly [K14225]
* trnG3 (NONO_c61720): tRNA-Gly [K14225]
* trnG4 (NONO_c73750): tRNA-Gly [K14225]
* trnS5 (NONO_c73200): tRNA-Ser [K14225]
* trnH (NONO_c61890): tRNA-His [K14226]
* trnI (NONO_c00140): tRNA-Ile [K14227]
* trnL3 (NONO_c37520): tRNA-Leu [K14228]
* trnL2 (NONO_c24770): tRNA-Leu [K14228]
* trnL4 (NONO_c62320): tRNA-Leu [K14228]
* trnL1 (NONO_c00450): tRNA-Leu [K14228]
* trnL5 (NONO_c66100): tRNA-Leu [K14228]
* trnK2 (NONO_c61930): tRNA-Lys [K14229]
* trnK1 (NONO_c06560): tRNA-Lys [K14229]
* trnM3 (NONO_c20580): tRNA-Met [K14230]
* trnM4 (NONO_c69580): tRNA-Met [K14230]
* trnM1 (NONO_c14880): tRNA-Met [K14230]
* trnM2 (NONO_c14940): tRNA-Met [K14230]
* trnF (NONO_c06600): tRNA-Phe [K14231]
* trnP3 (NONO_c59580): tRNA-Pro [K14232]
* trnP1 (NONO_c03620): tRNA-Pro [K14232]
* trnP2 (NONO_c28790): tRNA-Pro [K14232]
* trnS1 (NONO_c01890): tRNA-Ser [K14233]
* trnS2 (NONO_c01940): tRNA-Ser [K14233]
* trnS3 (NONO_c02150): tRNA-Ser [K14233]
* trnS4 (NONO_c02390): tRNA-Ser [K14233]
* trnT3 (NONO_c69590): tRNA-Thr [K14234]
* trnT1 (NONO_c03990): tRNA-Thr [K14234]
* trnT2 (NONO_c05680): tRNA-Thr [K14234]
* trnW (NONO_c69550): tRNA-Trp [K14235]
* trnY (NONO_c69600): tRNA-Tyr [K14236]
* trnV1 (NONO_c20900): tRNA-Val [K14237]
* trnV2 (NONO_c52320): tRNA-Val [K14237]
* trnV3 (NONO_c52350): tRNA-Val [K14237]
